Phosphonate and phosphinate metabolism - Azospirillum sp. TSH100
KEGG pathway azs00440
Organism: Azospirillum sp. TSH100 (Prokaryotes > Bacteria > Alphaproteobacteria > Azospirillum)
Genes are placed on KEGG's reference pathway by orthology. The organism may not use every step.
Class: Metabolism > Metabolism of other amino acids

Natural products containing carbon-phosphorous bonds, so-called C-P compounds, are derivatives of phosphonate and phosphinate with substitution of alkyl group for hydrogen of phosphorus-hydrogen bonds. C-P compounds have been found in many organisms, but only protists and bacteria, mostly Actinobacteria, have biosynthetic capacity. A common reaction in the biosynthetic pathway is C-P bond forming reaction from phosphoenolpyruvate (PEP) to phosphonopyruvate (PnPy) catalyzed by PEP phosphomutase. 2-Aminoethylphosphonate (AEP) is the most abundant C-P compound in the natural world. AEP derivatives include phosphonoprotein, phosphonoglycan, and phosphonolipid. Other known C-P compounds are bioactive substances used in medicine (antibiotics) and agriculture (herbicide) such as fosfomycin, FR-33289, rhizocticin, and bialaphos.

## Reactions
Phosphonoacetaldehyde => Acetaldehyde. Phosphonoacetaldehyde + H2O <=> Acetaldehyde + Orthophosphate (R00747, EC 3.11.1.1). Catalysed by phosphonoacetaldehyde hydrolase: E6C72_13600.
alpha-D-Ribose 1,2-cyclic phosphate 5-phosphate => D-Ribose 1,5-bisphosphate. alpha-D-Ribose 1,2-cyclic phosphate 5-phosphate + H2O <=> D-Ribose 1,5-bisphosphate (R10205, EC 3.1.4.55). Catalysed by phosphoribosyl 1,2-cyclic phosphate phosphodiesterase: E6C72_12170.
2-Aminoethylphosphonate => Phosphonoacetaldehyde. 2-Aminoethylphosphonate + Pyruvate <=> Phosphonoacetaldehyde + L-Alanine (R04152, EC 2.6.1.37). Catalysed by 2-aminoethylphosphonate-pyruvate transaminase: E6C72_13605.
(1R)-(2-Amino-1-hydroxyethyl)phosphonate => Phosphonoacetaldehyde. (1R)-(2-Amino-1-hydroxyethyl)phosphonate <=> Phosphonoacetaldehyde + Ammonia (R13195, EC 4.3.1.33). Catalysed by (R)-1-hydroxy-2-aminoethylphosphonate ammonia-lyase: E6C72_13595.
